Carbon fixation in photosynthetic organisms - Deinococcus actinosclerus
KEGG pathway dab00710
Organism: Deinococcus actinosclerus (Prokaryotes > Bacteria > Deinococcota > Deinococcus)
The steps and any description are KEGG's general ones. This genome's genes are matched to them by orthology.
Class: Metabolism > Energy metabolism

## CAM (Crassulacean acid metabolism), dark (module M00168, complete in this genome)
Step 1: Phosphoenolpyruvate + CO2 => Oxaloacetate. Orthophosphate + Oxaloacetate <=> H2O + Phosphoenolpyruvate + CO2 (R00345, EC 4.1.1.31). Catalysed by phosphoenolpyruvate carboxylase: AUC44_11925.
Step 2: Oxaloacetate => (S)-Malate. (S)-Malate + NAD+ <=> Oxaloacetate + NADH + H+ (R00342, EC 1.1.1.37). Catalysed by malate dehydrogenase: AUC44_03110.

## Reductive pentose phosphate cycle (Calvin cycle) (module M00165, partly present)
Step 1: CO2 + D-Ribulose 1,5-bisphosphate => 3-Phospho-D-glycerate. Reaction R00024. No gene is listed for this step.
Step 2: 3-Phospho-D-glycerate => 3-Phospho-D-glyceroyl phosphate. ATP + 3-Phospho-D-glycerate <=> ADP + 3-Phospho-D-glyceroyl phosphate (R01512, EC 2.7.2.3). Catalysed by phosphoglycerate kinase: pgk (AUC44_07795).
Step 3: 3-Phospho-D-glyceroyl phosphate => D-Glyceraldehyde 3-phosphate. D-Glyceraldehyde 3-phosphate + Orthophosphate + NAD+ <=> 3-Phospho-D-glyceroyl phosphate + NADH + H+ (R01061, EC 1.2.1.12). Catalysed by glyceraldehyde 3-phosphate dehydrogenase (phosphorylating): AUC44_07800.
Step 4: D-Glyceraldehyde 3-phosphate <=> Glycerone phosphate (R01015, EC 5.3.1.1). Catalysed by triosephosphate isomerase (TIM): AUC44_07785.
Step 5: D-Glyceraldehyde 3-phosphate + Glycerone phosphate => D-Fructose 1,6-bisphosphate. D-Fructose 1,6-bisphosphate <=> Glycerone phosphate + D-Glyceraldehyde 3-phosphate (R01068, EC 4.1.2.13). Catalysed by fructose-bisphosphate aldolase, class II: kbaY (AUC44_01705).
Step 6: D-Fructose 1,6-bisphosphate => D-Fructose 6-phosphate. D-Fructose 1,6-bisphosphate + H2O <=> D-Fructose 6-phosphate + Orthophosphate (R00762, EC 3.1.3.11). Catalysed by fructose-1,6-bisphosphatase II: AUC44_03130.
Step 7: D-Fructose 6-phosphate + D-Glyceraldehyde 3-phosphate <=> D-Erythrose 4-phosphate + D-Xylulose 5-phosphate (R01067, EC 2.2.1.1). Catalysed by transketolase: AUC44_15630.
Step 8: D-Erythrose 4-phosphate + Glycerone phosphate => Sedoheptulose 1,7-bisphosphate. Sedoheptulose 1,7-bisphosphate <=> Glycerone phosphate + D-Erythrose 4-phosphate (R01829, EC 4.1.2.13). Catalysed by fructose-bisphosphate aldolase, class II: kbaY.
Step 9: From the product of step 7: D-Erythrose 4-phosphate + D-Fructose 6-phosphate => Sedoheptulose 7-phosphate + D-Glyceraldehyde 3-phosphate. Reaction R08575. No gene is listed for this step.
Step 10: From the product of step 8: Sedoheptulose 1,7-bisphosphate => Sedoheptulose 7-phosphate. Reaction R01845. No gene is listed for this step.
Step 11: Sedoheptulose 7-phosphate + D-Glyceraldehyde 3-phosphate <=> D-Ribose 5-phosphate + D-Xylulose 5-phosphate (R01641, EC 2.2.1.1). Catalysed by transketolase: AUC44_15630.
Step 12: D-Ribose 5-phosphate <=> D-Ribulose 5-phosphate (R01056, EC 5.3.1.6). Catalysed by ribose 5-phosphate isomerase A: AUC44_06260.
Step 13: From the product of step 11: D-Xylulose 5-phosphate => D-Ribulose 5-phosphate. D-Ribulose 5-phosphate <=> D-Xylulose 5-phosphate (R01529, EC 5.1.3.1). Catalysed by ribulose-phosphate 3-epimerase: AUC44_10615.
Step 14: D-Ribulose 5-phosphate => D-Ribulose 1,5-bisphosphate. Reaction R01523. No gene is listed for this step.

## Further reactions
Oxaloacetate => Phosphoenolpyruvate. ATP + Oxaloacetate <=> ADP + Phosphoenolpyruvate + CO2 (R00341, EC 4.1.1.49). Catalysed by phosphoenolpyruvate carboxykinase (ATP): AUC44_08710.

## Modules complete in this genome
CAM (Crassulacean acid metabolism), dark (M00168)
